Organism: Rattus norvegicus (translated from human by orthology)
Evidence: text mining, prediction, high-throughput screens or automatic expansion of pathway diagrams; not curated as such by hand

Text-mined or predicted regulation:
Transcription factors without a cited paper, each regulates transcription of [this gene product]: A6KC47, E2f4, Egr1, Ets1, Fos, Hnf4a, Tfap2c [PAZAR, DoRothEA confidence D]; Mynn, Nfyb [ReMap, DoRothEA confidence D]

Target: Ocel1
Identifier: B5DFM2